D-Glutamine and D-glutamate metabolism in Uncultured termite group 1 bacterium phylotype Rs-D17
Subsystem of Path2Models BMID000000140689, a genome-scale metabolic model of Uncultured termite group 1 bacterium phylotype Rs-D17. It holds 6 reactions and 11 genes.
The model assigns no subsystems; reactions are grouped by the KEGG pathway of their KEGG reaction, so a group may be only a fragment of its pathway. Arrows are two-way because the pipeline did not curate directions.

1. UDP-N-acetylmuramoyl-L-alanine:D-glutamate ligase(ADP-forming), EC 6.3.2.9
   H(+) + ADP + phosphate + UDP-N-acetylmuramoyl-L-alanyl-D-glutamate(4-) ⇌ UDP-N-acetylmuramoyl-L-alaninate(3-) + ATP + D-glutamate  (intracellular)
   Genes: TGRD_182 or MetaCyc_GJAD_197_MONOMER
   KEGG R02783

2. glutamate racemase, EC 5.1.1.3
   L-glutamate ⇌ D-glutamate  (intracellular)
   Genes: TGRD_680 or MetaCyc_GJAD_725_MONOMER
   KEGG R00260

3. UDP-N-acetylmuramate:L-alanine ligase (ADP-forming), EC 6.3.2.8
   H(+) + UDP-N-acetylmuramoyl-L-alaninate(3-) + ADP + phosphate ⇌ ATP + L-alanine zwitterion + UDP-N-acetyl-alpha-D-muramate  (intracellular)
   Genes: TGRD_638 or MetaCyc_GJAD_682_MONOMER
   KEGG R03193

4. L-Glutamine amidohydrolase, EC 1.4.1.13, 1.4.7.1, 3.5.1.2, 3.5.1.38, 4.3.3.6, 6.3.5.4, 6.3.5.5
   H2O + L-glutamine zwitterion ⇌ NH4(+) + L-glutamate  (intracellular)
   Genes: MetaCyc_GJAD_178_MONOMER or MetaCyc_GJAD_180_MONOMER or MetaCyc_GJAD_337_MONOMER
   KEGG R00256

5. L-glutamate:NAD+ oxidoreductase (deaminating), EC 1.4.1.2, 1.4.1.3, 1.4.1.4
   H2O + NAD(+) + L-glutamate ⇌ H(+) + NADH(2-) + NH4(+) + 2-oxoglutarate  (intracellular)
   Genes: TGRD_311 or TGRD_536
   KEGG R00243

6. L-Glutamate:NADP+ oxidoreductase (deaminating), EC 1.4.1.13, 1.4.1.2, 1.4.1.3, 1.4.1.4
   H2O + NADP(+) + L-glutamate ⇌ H(+) + NH4(+) + 2-oxoglutarate + NADPH  (intracellular)
   Genes: TGRD_311 or TGRD_536 or MetaCyc_GJAD_337_MONOMER
   KEGG R00248